Hydrogen sulfide biosynthesis in Geobacillus kaustophilus HTA426

Class: Sulfur metabolism. Proteins placed by automatic annotation (unreviewed entries).

Sub-pathway: sulfite from sulfate
Step 2 of 3: adenylyl-sulfate kinase (EC 2.7.1.25). Genes: cysC (GK0414, Q5L2Y1)
  adenosine 5'-phosphosulfate + ATP = 3'-phosphoadenylyl sulfate + ADP + H(+) [RHEA:24152]
